# aromatic L-amino acid decarboxylase deficiency pathway

Organism: Ictidomys tridecemlineatus
Source: Rat Genome Database Pathway Ontology annotations
Evidence codes: ISO sequence orthology

An autosomal recessive condition resulting from alterations in neurotransmitter metabolism and due to defects in the AADC gene.

Genes annotated directly: ISO from SMPDB (4):
Dbh, Ddc, Pnmt, Th

Identifier: PW:0002324
Synonyms: aromatic amino acid decarboxylase deficiency pathway
Parent terms: is a inborn error of amino acid metabolism pathway
